MapMan bin: Multi-process regulation > Programmed Cell Death (PCD) system > PCD regulatory protein (LSD/LOL)
Species: Schrenkiella parvula
Database: MapMan bin assignment (PLAZA 5.0)
Identifier: 27.2.1
Parent bin: Multi-process regulation > Programmed Cell Death (PCD) system

Genes assigned to this bin (4):
Sp1g28360, Sp2g09350, Sp7g18750, Sp7g19740
